Poly-(R)-3-hydroxybutanoate biosynthesis in Natronorubrum sediminis

Class: Biopolymer metabolism. Proteins placed by automatic annotation (unreviewed entries).

Other members. Genes: SAMN04487967_2135 (A0A1H6FXL6), SAMN04487967_2136 (A0A1H6FZW6)
